DTTP biosynthesis in Trachymyrmex cornetzi

Class: Pyrimidine metabolism. Proteins placed by automatic annotation (unreviewed entries).

Member: thymidylate synthase (EC 2.1.1.45). Genes: ALC57_12324 (A0A195DQT6)
  dUMP + (6R)-5,10-methylene-5,6,7,8-tetrahydrofolate = 7,8-dihydrofolate + dTMP [RHEA:12104]
